# Pentose phosphate pathway - Brevibacterium casei
KEGG pathway bcau00030
Organism: Brevibacterium casei (Prokaryotes > Bacteria > Actinomycetota > Brevibacterium)
Projected from a reference pathway through KEGG orthologs, so not all of it need apply to this organism.
Only part of this genome's gene assignments is listed here.
Class: Metabolism > Carbohydrate metabolism

The pentose phosphate pathway is a process of glucose turnover that produces NADPH as reducing equivalents and pentoses as essential parts of nucleotides. There are two different phases in the pathway. One is irreversible oxidative phase in which glucose-6P is converted to ribulose-5P by oxidative decarboxylation, and NADPH is generated. The other is reversible non-oxidative phase in which phosphorylated sugars are interconverted to generate xylulose-5P, ribulose-5P, and ribose-5P. Phosphoribosyl pyrophosphate (PRPP) formed from ribose-5P is an activated compound used in the biosynthesis of histidine and purine/pyrimidine nucleotides. This pathway map also shows the Entner-Doudoroff pathway where 6-P-gluconate is dehydrated and then cleaved into pyruvate and glyceraldehyde-3P.

## Pentose phosphate pathway, oxidative phase, glucose-6P => ribulose-5P (module M00006, partly present)
1. beta-D-Glucose 6-phosphate => D-Glucono-1,5-lactone 6-phosphate. Reaction R02736 or R10907.
2. D-Glucono-1,5-lactone 6-phosphate => 6-Phospho-D-gluconate. Reaction R02035.
3. 6-Phospho-D-gluconate => D-Ribulose 5-phosphate. 6-Phospho-D-gluconate + NADP+ <=> D-Ribulose 5-phosphate + CO2 + NADPH + H+ (R01528, EC 1.1.1.44). Catalysed by 6-phosphogluconate dehydrogenase: gndA (I6G59_17590). Alternatively: 6-Phospho-D-gluconate + NAD+ <=> D-Ribulose 5-phosphate + CO2 + NADH + H+ (R10221, EC 1.1.1.343). Catalysed by 6-phosphogluconate dehydrogenase: gndA.

## Further reactions
- D-Ribulose 5-phosphate <=> D-Xylulose 5-phosphate (R01529, EC 5.1.3.1). Catalysed by ribulose-phosphate 3-epimerase: rpe (I6G59_13370).
- Sedoheptulose 7-phosphate + D-Glyceraldehyde 3-phosphate <=> D-Erythrose 4-phosphate + D-Fructose 6-phosphate (R08575, EC 2.2.1.2). Catalysed by transaldolase: tal (I6G59_13160).
- D-Fructose 6-phosphate => D-Fructose 1,6-bisphosphate. ATP + D-Fructose 6-phosphate <=> ADP + D-Fructose 1,6-bisphosphate (R00756, EC 2.7.1.11). Catalysed by ATP-dependent phosphofructokinase / diphosphate-dependent phosphofructokinase: I6G59_08805.
- D-Fructose 6-phosphate <=> D-Fructose 1,6-bisphosphate. Diphosphate + D-Fructose 6-phosphate <=> Orthophosphate + D-Fructose 1,6-bisphosphate (R00764, EC 2.7.1.90). Catalysed by ATP-dependent phosphofructokinase / diphosphate-dependent phosphofructokinase: I6G59_08805.
- D-Fructose 1,6-bisphosphate => D-Fructose 6-phosphate. D-Fructose 1,6-bisphosphate + H2O <=> D-Fructose 6-phosphate + Orthophosphate (R00762, EC 3.1.3.11). Catalysed by fructose-1,6-bisphosphatase II: glpX (I6G59_10385).
- D-Gluconic acid => 6-Phospho-D-gluconate. ATP + D-Gluconic acid <=> ADP + 6-Phospho-D-gluconate (R01737, EC 2.7.1.12). Catalysed by gluconokinase: I6G59_17595.
- D-Ribose <=> D-Ribose 5-phosphate. ATP + D-Ribose <=> ADP + D-Ribose 5-phosphate (R01051, EC 2.7.1.15). Catalysed by ribokinase: I6G59_16010.
- 2-Deoxy-D-ribose 5-phosphate <=> D-Glyceraldehyde 3-phosphate. 2-Deoxy-D-ribose 5-phosphate <=> D-Glyceraldehyde 3-phosphate + Acetaldehyde (R01066, EC 4.1.2.4). Catalysed by deoxyribose-phosphate aldolase: I6G59_17250.
- Deoxyribose <=> 2-Deoxy-D-ribose 5-phosphate. 2-Deoxy-D-ribose 5-phosphate + ADP <=> Deoxyribose + ATP (R02750, EC 2.7.1.15). Catalysed by ribokinase: I6G59_16010.

## Other genes on the map
- I6G59_03495: glucose 1-dehydrogenase [K22969; EC 1.1.1.47]

## Modules complete in this genome
- Pentose phosphate pathway, non-oxidative phase, fructose-6P => ribose-5P (M00007)
